# Emd
Organism: Mus musculus (translated from human by orthology)
Modification: phosphorylation
Evidence: text mining, prediction, high-throughput screens or automatic expansion of pathway diagrams; not curated as such by hand; the effect may be indirect
Protein name: Emerin

Proteins and sites reported downstream:
- Add1: Thr445 [REACH; PMID 15910744]